Aeromonas_bestiarum_S12_bc12_testmultiplegenomes (TheMEMOLab/SalmonMicrobialGenomeAtlas_SMGA): Glutathione metabolism
Organism: Aeromonas bestiarum
8 reactions and 12 genes.

reaction | equation | compartment | EC | gene rule | PMID
(5-Glutamyl)-peptide:amino-acid 5-glutamyltransferase | L-3-Cyanoalanine + L-glutamate + H+ <-> gamma-Glutamyl-beta-cyanoalanine + H2O | cytosol | - | Aeromonas_bestiarum_S12_bc12__testmultiplegenomes.RAST.CDS.1209 | -
(5-Glutamyl)-peptide:amino-acid 5-glutamyltransferase | L-3-Cyanoalanine + L-glutamate + 2 H+ -> gamma-Glutamyl-3-aminopropiononitrile + CO2 + H2O | cytosol | - | Aeromonas_bestiarum_S12_bc12__testmultiplegenomes.RAST.CDS.1209 | -
Alanyl Aminopeptidase (Cys-Gly) | L-cysteinylglycine + H2O -> L-cysteine + Glycine | cytosol | 3.4.11.1, 3.4.11.2, 3.4.11.23 | Aeromonas_bestiarum_S12_bc12__testmultiplegenomes.RAST.CDS.3240 or Aeromonas_bestiarum_S12_bc12__testmultiplegenomes.RAST.CDS.2643 or Aeromonas_bestiarum_S12_bc12__testmultiplegenomes.RAST.CDS.2107 or Aeromonas_bestiarum_S12_bc12__testmultiplegenomes.RAST.CDS.543 or Aeromonas_bestiarum_S12_bc12__testmultiplegenomes.RAST.CDS.2643 or (Aeromonas_bestiarum_S12_bc12__testmultiplegenomes.RAST.CDS.2555 or Aeromonas_bestiarum_S12_bc12__testmultiplegenomes.RAST.CDS.2556) | -
Gamma-Glutamylcysteine Synthetase | ATP + L-cysteine + L-glutamate -> ADP + gamma-L-Glutamyl-L-cysteine + H+ + phosphate | cytosol | 6.3.2.2 | Aeromonas_bestiarum_S12_bc12__testmultiplegenomes.RAST.CDS.3746 | -
Glutathione Synthetase | ATP + gamma-L-Glutamyl-L-cysteine + Glycine -> ADP + Reduced glutathione + H+ + phosphate | cytosol | 6.3.2.3 | Aeromonas_bestiarum_S12_bc12__testmultiplegenomes.RAST.CDS.1127 | -
Glutathione Peroxidase | 2 Reduced glutathione + Hydrogen peroxide -> Oxidized glutathione + 2 H2O | cytosol | - | Aeromonas_bestiarum_S12_bc12__testmultiplegenomes.RAST.CDS.3828 or Aeromonas_bestiarum_S12_bc12__testmultiplegenomes.RAST.CDS.1998 | -
glutathione disulfide reductase | 2 Reduced glutathione + NADP+ <-> Oxidized glutathione + H+ + NADPH | cytosol | - | Aeromonas_bestiarum_S12_bc12__testmultiplegenomes.RAST.CDS.4401 | -
Gamma-glutamyltransferase | L-cysteinylglycine + L-glutamate -> Reduced glutathione + H2O | cytosol | - | Aeromonas_bestiarum_S12_bc12__testmultiplegenomes.RAST.CDS.1209 | -